# Pantothenate and CoA biosynthesis - Alteromonas sp. Mac2
KEGG pathway alz00770
Organism: Alteromonas sp. Mac2 (Prokaryotes > Bacteria > other Gammaproteobacteria > Alteromonas)
The steps and any description are KEGG's general ones. This genome's genes are matched to them by orthology.
Class: Metabolism > Metabolism of cofactors and vitamins

[Coenzyme A biosynthesis, pantothenate => CoA (module M00120, complete in this genome)]
1. Pantothenate => D-4'-Phosphopantothenate. ATP + Pantothenate <=> ADP + D-4'-Phosphopantothenate (R03018, EC 2.7.1.33). Catalysed by type III pantothenate kinase: AV940_02460.
2. D-4'-Phosphopantothenate => (R)-4'-Phosphopantothenoyl-L-cysteine. CTP + D-4'-Phosphopantothenate + L-Cysteine <=> CMP + Diphosphate + (R)-4'-Phosphopantothenoyl-L-cysteine (R04231, EC 6.3.2.5). Catalysed by phosphopantothenoylcysteine decarboxylase / phosphopantothenate---cysteine ligase: AV940_00240.
3. (R)-4'-Phosphopantothenoyl-L-cysteine => Pantetheine 4'-phosphate. (R)-4'-Phosphopantothenoyl-L-cysteine <=> Pantetheine 4'-phosphate + CO2 (R03269, EC 4.1.1.36). Catalysed by phosphopantothenoylcysteine decarboxylase / phosphopantothenate---cysteine ligase: AV940_00240.
4. Pantetheine 4'-phosphate <=> Dephospho-CoA. ATP + Pantetheine 4'-phosphate <=> Diphosphate + Dephospho-CoA (R03035, EC 2.7.7.3). Catalysed by pantetheine-phosphate adenylyltransferase: AV940_00300.
5. Dephospho-CoA => CoA. ATP + Dephospho-CoA <=> ADP + CoA (R00130, EC 2.7.1.24). Catalysed by dephospho-CoA kinase: coaE (AV940_14990).

[Pantothenate biosynthesis, valine/L-aspartate => pantothenate (module M00119, partly present)]
1. L-Valine <=> 3-Methyl-2-oxobutanoic acid. L-Valine + 2-Oxoglutarate <=> 3-Methyl-2-oxobutanoic acid + L-Glutamate (R01214, EC 2.6.1.42). Catalysed by branched-chain amino acid aminotransferase: AV940_19305.
2. 3-Methyl-2-oxobutanoic acid => 2-Dehydropantoate. 5,10-Methylenetetrahydrofolate + 3-Methyl-2-oxobutanoic acid + H2O <=> Tetrahydrofolate + 2-Dehydropantoate (R01226, EC 2.1.2.11). Catalysed by 3-methyl-2-oxobutanoate hydroxymethyltransferase: panB (AV940_17680).
3. 2-Dehydropantoate <=> (R)-Pantoate. (R)-Pantoate + NADP+ <=> 2-Dehydropantoate + NADPH + H+ (R02472, EC 1.1.1.169). Catalysed by 2-dehydropantoate 2-reductase: AV940_09255, AV940_08475.
4. New starting compound: L-Aspartate => beta-Alanine. Reaction R00489. No gene is listed for this step.
5. (R)-Pantoate + beta-Alanine => Pantothenate. ATP + (R)-Pantoate + beta-Alanine <=> AMP + Diphosphate + Pantothenate (R02473, EC 6.3.2.1). Catalysed by pantoate--beta-alanine ligase: AV940_17685.

[Further reactions]
- 3-Aminopropanal => beta-Alanine. 3-Aminopropanal + NAD+ + H2O <=> beta-Alanine + NADH + H+ (R00904, EC 1.2.1.3). Catalysed by aldehyde dehydrogenase (NAD+): AV940_02510.
- Pantetheine 4'-phosphate <=> Dephospho-CoA. Dephospho-CoA + H2O <=> Pantetheine 4'-phosphate + AMP (R03036, EC 3.6.1.9). Catalysed by nucleoside triphosphate diphosphatase: AV940_03880.
- CoA + Apo-[acyl-carrier protein] => Acyl-carrier protein + Adenosine 3',5'-bisphosphate. CoA + Apo-[acyl-carrier protein] <=> Adenosine 3',5'-bisphosphate + Acyl-carrier protein (R01625, EC 2.7.8.7). Catalysed by holo-[acyl-carrier protein] synthase: AV940_03865.
- Acyl-carrier protein => Pantetheine 4'-phosphate + Apo-[acyl-carrier protein]. Acyl-carrier protein + H2O <=> Pantetheine 4'-phosphate + Apo-[acyl-carrier protein] (R01623, EC 3.1.4.14). Catalysed by acyl carrier protein phosphodiesterase: AV940_12100.
- Pyruvate => (S)-2-Acetolactate. (S)-2-Acetolactate + CO2 <=> 2 Pyruvate (R00226, EC 2.2.1.6). Catalysed by acetolactate synthase I/II/III large subunit: AV940_18040, AV940_02340; acetolactate synthase I/III small subunit: ilvH (AV940_02345).
- (S)-2-Acetolactate => (R)-2,3-Dihydroxy-3-methylbutanoate. (R)-2,3-Dihydroxy-3-methylbutanoate + NADP+ <=> (S)-2-Acetolactate + NADPH + H+ (R04439, EC 1.1.1.86). Catalysed by ketol-acid reductoisomerase: AV940_19325.
- (R)-2,3-Dihydroxy-3-methylbutanoate => 3-Methyl-2-oxobutanoic acid. (R)-2,3-Dihydroxy-3-methylbutanoate <=> 3-Methyl-2-oxobutanoic acid + H2O (R04441, EC 4.2.1.9). Catalysed by dihydroxy-acid dehydratase: AV940_19300.
- 5,6-Dihydrouracil => 3-Ureidopropionate. 5,6-Dihydrouracil + H2O <=> 3-Ureidopropionate (R02269, EC 3.5.2.2). Catalysed by dihydropyrimidinase: AV940_00795.
- 3-Ureidopropionate => beta-Alanine. 3-Ureidopropionate + H2O <=> beta-Alanine + CO2 + Ammonia (R00905, EC 3.5.1.6). Catalysed by beta-ureidopropionase / N-carbamoyl-L-amino-acid hydrolase: AV940_00785.
- Pantetheine => Pantetheine 4'-phosphate. ATP + Pantetheine <=> ADP + Pantetheine 4'-phosphate (R02971, EC 2.7.1.33). Catalysed by type III pantothenate kinase: AV940_02460.
- N-((R)-Pantothenoyl)-L-cysteine => (R)-4'-Phosphopantothenoyl-L-cysteine. ATP + N-((R)-Pantothenoyl)-L-cysteine <=> ADP + (R)-4'-Phosphopantothenoyl-L-cysteine (R04391, EC 2.7.1.33). Catalysed by type III pantothenate kinase: AV940_02460.

[Modules complete in this genome]
- Valine/isoleucine biosynthesis, pyruvate => valine / 2-oxobutanoate => isoleucine (M00019)
- Coenzyme A biosynthesis, pantothenate => CoA (M00120)
